A KEGG organism pathway
Organism: Chlorobium phaeobacteroides BS1 (Prokaryotes > Bacteria > Chlorobiota > Chlorobium)
The steps and any description are KEGG's general ones. This genome's genes are matched to them by orthology.

Reactions:
  Trinitrotoluene => 4-Hydroxylamino-2,6-dinitrotoluene. Trinitrotoluene + 2 NADPH + 2 H+ <=> 4-Hydroxylamino-2,6-dinitrotoluene + 2 NADP+ + H2O (R08014, EC 1.-.-.-). Catalysed by N-ethylmaleimide reductase: Cphamn1_2082.
  2,4-Diamino-6-nitrotoluene <=> 2,4-Diamino-6-hydroxylaminotoluene (R08034, EC 1.12.99.6). Catalysed by hydrogenase large subunit: Cphamn1_1592; hydrogenase small subunit: Cphamn1_1593.
  2,4-Diamino-6-hydroxylaminotoluene <=> 2,4,6-Triaminotoluene (R08035, EC 1.8.1.22). Catalysed by dissimilatory sulfite reductase alpha subunit: Cphamn1_1857; dissimilatory sulfite reductase beta subunit: Cphamn1_1856; dissimilatory sulfite reductase flavoprotein subunit: Cphamn1_1855.
  Trinitrotoluene => 4-Hydroxylamino-2,6-dinitrotoluene. Trinitrotoluene + 2 NADH + 2 H+ <=> 4-Hydroxylamino-2,6-dinitrotoluene + 2 NAD+ + H2O (R08017, EC 1.-.-.-). Catalysed by N-ethylmaleimide reductase: Cphamn1_2082.
  Trinitrotoluene => 2-Hydroxylamino-4,6-dinitrotoluene. Trinitrotoluene + 2 NADH + 2 H+ <=> 2-Hydroxylamino-4,6-dinitrotoluene + 2 NAD+ + H2O (R08042, EC 1.-.-.-). Catalysed by N-ethylmaleimide reductase: Cphamn1_2082.

Name of this pathway: Nitrotoluene degradation - Chlorobium phaeobacteroides BS1
KEGG pathway cpb00633
Class: Metabolism > Xenobiotics biodegradation and metabolism
